Organism: Physeter macrocephalus. Proteins placed by automatic annotation (unreviewed entries).

Sub-pathway: L-glutamate 5-semialdehyde from L-glutamate
Step 2 of 2: glutamate-5-semialdehyde dehydrogenase (EC 1.2.1.41); glutamate 5-kinase (EC 2.7.2.11). Genes: ALDH18A1 (A0A2Y9SFJ5)
  L-glutamate 5-semialdehyde + phosphate + NADP(+) = L-glutamyl 5-phosphate + NADPH + H(+) [RHEA:19541]
  L-glutamate + ATP = L-glutamyl 5-phosphate + ADP [RHEA:14877]

Sub-pathway: L-glutamate 5-semialdehyde from L-ornithine
Step 1 of 1: ornithine aminotransferase (EC 2.6.1.13). Genes: LOC102986882 (A0A455B2A2)
  a 2-oxocarboxylate + L-ornithine = L-glutamate 5-semialdehyde + an L-alpha-amino acid [RHEA:13877]
  L-ornithine + 2-oxoglutarate = L-glutamate 5-semialdehyde + L-glutamate [RHEA:25160]

Sub-pathway: L-proline from L-glutamate 5-semialdehyde
Step 1 of 1: pyrroline-5-carboxylate reductase (EC 1.5.1.2). Genes: PYCR2 (A0A2Y9FPH7), PYCR1 (A0A455ARD7)
  L-proline + NAD(+) = (S)-1-pyrroline-5-carboxylate + NADH + 2 H(+) [RHEA:14105]
  L-proline + NADP(+) = (S)-1-pyrroline-5-carboxylate + NADPH + 2 H(+) [RHEA:14109]

Pathway: L-proline biosynthesis (amino-acid biosynthesis) in Physeter macrocephalus.
